Lipoprotein biosynthesis (N-acyl transfer) in Sphingobium psychrophilum

Class: Protein modification. Proteins placed by automatic annotation (unreviewed entries).

Member: apolipoprotein N-acyltransferase (EC 2.3.1.269). Genes: lnt (HHL08_07265, A0A7X9WU61)
  N-terminal S-1,2-diacyl-sn-glyceryl-L-cysteinyl-[lipoprotein] + a glycerophospholipid = N-acyl-S-1,2-diacyl-sn-glyceryl-L-cysteinyl-[lipoprotein] + a 2-acyl-sn-glycero-3-phospholipid + H(+) [RHEA:48228]
